Organism: Hymenobacter arizonensis. Proteins placed by automatic annotation (unreviewed entries).

Sub-pathway: 1-deoxy-D-xylulose 5-phosphate from D-glyceraldehyde 3-phosphate and pyruvate
Step 1 of 1: 1-deoxy-D-xylulose-5-phosphate synthase (EC 2.2.1.7). Genes: dxs (SAMN04515668_1551, A0A1I5WYA2)
  D-glyceraldehyde 3-phosphate + pyruvate + H(+) = 1-deoxy-D-xylulose 5-phosphate + CO2 [RHEA:12605]

Pathway: 1-deoxy-D-xylulose 5-phosphate biosynthesis (metabolic intermediate biosynthesis) in Hymenobacter arizonensis.
